serotonin and melatonin biosynthesis

Organism: Quercus suber
Source: CorkoakCyc enzyme list, placed on PMN pathways by enzyme name (computationally predicted pathway/genome database)

Reactions in order:
1. (6R)-L-erythro-5,6,7,8-tetrahydrobiopterin + L-tryptophan + dioxygen => 5-hydroxy-L-tryptophan + 4a-hydroxy-L-erythro-5,6,7,8-tetrahydrobiopterin (EC 1.14.16.4; TRYPTOPHAN-5-MONOOXYGENASE-RXN)
   no enzyme is linked to this step in the database
2. 5-hydroxy-L-tryptophan + H+ => serotonin + CO2 (EC 4.1.1.28; RXN3DJ-170)
   enzyme: 5-hydroxy-L-tryptophan decarboxylase, encoded by LOC112020816, LOC112021426, LOC111995074
3. acetyl-CoA + serotonin => H+ + coenzyme A + N-acetyl-serotonin (EC 2.3.1.87; RXN3DJ-35528)
   no enzyme is linked to this step in the database
4. S-adenosyl-L-methionine + N-acetyl-serotonin => H+ + S-adenosyl-L-homocysteine + melatonin (EC 2.1.1.4; ACETYLSEROTONIN-O-METHYLTRANSFERASE-RXN)
   enzyme: hydroxyindole O-methyltransferase, encoded by LOC112000781, LOC112000800, LOC112000801, LOC112000803, LOC112000807

Genes (8): LOC112020816, LOC112021426, LOC111995074, LOC112000781, LOC112000800, LOC112000801, LOC112000803, LOC112000807

Identifier: PWY-6030
Pathway class: Hormone, Neurotransmitter, and Signaling Molecule Biosynthesis
Evidence in the reference record: computational

Summary (from the reference record of this pathway):
Background Serotonin and melatonin are both derived from the amino acid L-tryptophan. Serotonin is a monoamine neurotransmitter found in the CNS and gut. In the CNS, it is causally involved in the regulation of mood, sleep, appetite, memory and learning [PMID 16615082]. Modulation of serotonin at synapses is the modus operandi of several classes of antidepressants. Serotonin in the periphery is expressed in the enterochromaffin cells of the gastrointestinal tract and regulates gut motility. Released from the enterochromaffin cells, it is taken up by platelets and plays a role in primary homeostasis and cell mediated immune responses [PMID 19630576]. Circulating serotonin derived from peripheral tissues is primarily metabolized in the liver to 5-hydroxyindole acetate, which is excreted in the urine, see serotonin degradation. Melatonin is a hormone regulating a number of different physiological functions including sleep induction, circadian rhythm, oxidative stress and immune response [PMID 9674691]. It is synthesized nocturnally in the pineal gland [PMID 20478436]. About this Pathway The biosynthesis of serotonin and melatonin utilize some common reactions starting from L-tryptophan. Tryptophan hydroxylase catalyzes the rate-limiting step of serotonin biosynthesis, the oxidation of L-tryptophan to 5-hydroxy-L-tryptophan [PMID 12379098]. The reaction, which occurs in the presence of molecular oxygen, requires tetrahydrobiopterin as a cofactor. Aromatic L-amino-acid decarboxylase is a pyridoxal 5-phosphate (PLP)-dependent enzyme that catalyzes the decarboxylation of 5-hydroxy-L-tryptophan to the indoleamine serotonin [PMID 1540578]. Serotonin N-acetyltransferase catalyzes the N-acetylation of serotonin to N-acetylserotonin, the rate-limiting step in melatonin synthesis. It is this enzyme which controls the circadian rhythm of melatonin production by the pineal gland. In all vertebrates, enzyme activity is highest at night time and activity decreases very rapidly upon exposure to light [PMID 9238858]. Rhythms in the mammalian pineal gland are set by afferent information derived from the endogenous clock in the hypothalamic suprachiasmatic nucleus (SCN). Acetylserotonin O-methyltransferase is the last enzyme of the melatonin biosynthesis pathway, catalyzing the transfer of a methyl group from S-adenosyl-L-methionine onto N-acetyl-serotonin, to produce melatonin. Melatonin levels are under strong genetic influence and have heterogeneous expression among individuals [PMID 21517957]. Abnormal melatonin synthesis has been reported as a risk factor for a variety of medical conditions, such as diabetes and psychiatric disorders [PMID 18516223].
